Organism: Gallus gallus

Inferred computationally, by protein orthology, from the curated human pathway; names of forms and residue numbers follow that pathway's proteins.

Steps in order:

(1) Sema3A binds Nrp-1 bound to PlexinA
Equation: NRP1:PlexinA1-4:FARP2:FYN [plasma membrane] + Sema3A dimer [extracellular region] => FARP2 [cytosol] + Sema3A:Nrp-1:Plexin A:Fyn [plasma membrane]
Where:
  NRP1:PlexinA1-4:FARP2:FYN = complex of Plexin-A1-4:FYN:FARP2, NRP1
  Plexin-A1-4:FYN:FARP2 = complex of FARP2, Plexin-A1-4:FYN
  Plexin-A1-4:FYN = complex of Plexin-A1-4, FYN
  Plexin-A1-4 = any of PLXNA1, PLXNA2, PLXNA4
  Sema3A dimer = complex of 2 SEMA3A
  Sema3A:Nrp-1:Plexin A:Fyn = complex of Sema3A dimer, NRP1:Plexin-A1-4:FYN
  NRP1:Plexin-A1-4:FYN = complex of NRP1, Plexin-A1-4, FYN
References, PMID: 10679438, 16286926
Followed by: step 2

(2) Inhibition of integrin activation by sequestering PIP5KIgamma
Equation: FARP2 + PIP5K1gamma:Talin-1 => FARP2:PIP5KIgamma + TLN1
Takes place in: cytosol
Where:
  PIP5K1gamma:Talin-1 = complex of PIP5K1C, TLN1
  FARP2:PIP5KIgamma = complex of PIP5K1C, FARP2
References, PMID: 16930978, 10934324, 12422220, 16286926

Genes (9): FARP2, FYN, NRP1, PIP5K1C, PLXNA1, PLXNA2, PLXNA4, SEMA3A, TLN1

Name of the pathway: SEMA3A-Plexin repulsion signaling by inhibiting Integrin adhesion
Reactome R-GGA-399955

Parent pathway: Semaphorin interactions

References, PMID: 18374575, 16930978, 18580951, 16286926